# Ribosome - Microbacter sp. GSS18
KEGG pathway mica03010
Organism: Microbacter sp. GSS18 (Prokaryotes > Bacteria > Bacteroidota > Microbacter)
Genes are placed on KEGG's reference pathway by orthology. The organism may not use every step.
Class: Genetic Information Processing > Translation

## Genes
P0L94_06760: 16S ribosomal RNA [K01977]
P0L94_17010: 16S ribosomal RNA [K01977]
P0L94_06755: 23S ribosomal RNA [K01980]
P0L94_17015: 23S ribosomal RNA [K01980]
rrf (P0L94_06750): 5S ribosomal RNA [K01985]
rrf (P0L94_17020): 5S ribosomal RNA [K01985]
rpsA (P0L94_05930): 30S ribosomal protein S1 [K02945]
rpsB (P0L94_03960): 30S ribosomal protein S2 [K02967]
rpsC (P0L94_10625): 30S ribosomal protein S3 [K02982]
rpsD (P0L94_05120): 30S ribosomal protein S4 [K02986]
rpsF (P0L94_14025): 30S ribosomal protein S6 [K02990]
rpsG (P0L94_10695): 30S ribosomal protein S7 [K02992]
rpsH (P0L94_10590): 30S ribosomal protein S8 [K02994]
rpsI (P0L94_10035): 30S ribosomal protein S9 [K02996]
rpsJ (P0L94_10660): 30S ribosomal protein S10 [K02946]
rpsK (P0L94_10520): 30S ribosomal protein S11 [K02948]
rpsL (P0L94_10700): 30S ribosomal protein S12 [K02950]
rpsM (P0L94_10525): 30S ribosomal protein S13 [K02952]
rpsN (P0L94_13665): 30S ribosomal protein S14 [K02954]
rpsO (P0L94_07385): 30S ribosomal protein S15 [K02956]
rpsP (P0L94_03865): 30S ribosomal protein S16 [K02959]
rpsQ (P0L94_10610): 30S ribosomal protein S17 [K02961]
rpsR (P0L94_14015): 30S ribosomal protein S18 [K02963]
rpsS (P0L94_10635): 30S ribosomal protein S19 [K02965]
rpsT (P0L94_04500): 30S ribosomal protein S20 [K02968]
rplA (P0L94_18600): 50S ribosomal protein L1 [K02863]
rplB (P0L94_10640): 50S ribosomal protein L2 [K02886]
rplC (P0L94_10655): 50S ribosomal protein L3 [K02906]
rplD (P0L94_10650): 50S ribosomal protein L4 [K02926]
rplE (P0L94_10595): 50S ribosomal protein L5 [K02931]
rplF (P0L94_10585): 50S ribosomal protein L6 [K02933]
rplI (P0L94_14010): 50S ribosomal protein L9 [K02939]
rplJ (P0L94_00035): 50S ribosomal protein L10 [K02864]
rplK (P0L94_18595): 50S ribosomal protein L11 [K02867]
rplL (P0L94_00040): 50S ribosomal protein L7/L12 [K02935]
rplM (P0L94_10040): 50S ribosomal protein L13 [K02871]
rplN (P0L94_10605): 50S ribosomal protein L14 [K02874]
rplO (P0L94_10565): 50S ribosomal protein L15 [K02876]
rplP (P0L94_10620): 50S ribosomal protein L16 [K02878]
rplQ (P0L94_10510): 50S ribosomal protein L17 [K02879]
rplR (P0L94_10580): 50S ribosomal protein L18 [K02881]
rplS (P0L94_03915): 50S ribosomal protein L19 [K02884]
rplT (P0L94_06890): 50S ribosomal protein L20 [K02887]
rplU (P0L94_04395): 50S ribosomal protein L21 [K02888]
rplV (P0L94_10630): 50S ribosomal protein L22 [K02890]
rplW (P0L94_10645): 50S ribosomal protein L23 [K02892]
rplX (P0L94_10600): 50S ribosomal protein L24 [K02895]
P0L94_02345: 50S ribosomal protein L25/general stress protein Ctc [K02897]
rpmA (P0L94_04400): 50S ribosomal protein L27 [K02899]
rpmB (P0L94_13675): 50S ribosomal protein L28 [K02902]
rpmD (P0L94_10570): 50S ribosomal protein L30 [K02907]
P0L94_05670: type B 50S ribosomal protein L31 [K02909]
rpmF (P0L94_03785): 50S ribosomal protein L32 [K02911]
rpmG (P0L94_13670): 50S ribosomal protein L33 [K02913]
rpmH (P0L94_14175): 50S ribosomal protein L34 [K02914]
rpmI (P0L94_06895): 50S ribosomal protein L35 [K02916]
rpmJ (P0L94_10530): 50S ribosomal protein L36 [K02919]
